Organism: Erigeron canadensis
Source: MapMan bin assignment (PLAZA 5.0)

Scaffold protein (1):
ECA233G4183

Scaffold protein (1):
ECA238G0678

Factor (1):
ECA248G3003

Factor (2):
ECA234G2416, ECA246G1898

Chaperone (3):
ECA234G0499, ECA240G2027, ECA232G2586

Chaperone (1):
ECA233G0010

MapMan bin: Coenzyme metabolism > iron-sulfur cluster assembly machinery > mitochondrial ISC system > transfer phase
Identifier: 7.11.2.2
Parent bin: Coenzyme metabolism > iron-sulfur cluster assembly machinery > mitochondrial ISC system
Child terms with annotated genes: Coenzyme metabolism > iron-sulfur cluster assembly machinery > mitochondrial ISC system > transfer phase > scaffold protein (ISC-A) (1); Coenzyme metabolism > iron-sulfur cluster assembly machinery > mitochondrial ISC system > transfer phase > scaffold protein (NFU4/5) (1); Coenzyme metabolism > iron-sulfur cluster assembly machinery > mitochondrial ISC system > transfer phase > assembly factor (INDL) (1); Coenzyme metabolism > iron-sulfur cluster assembly machinery > mitochondrial ISC system > transfer phase > assembly factor (IBA57) (2); Coenzyme metabolism > iron-sulfur cluster assembly machinery > mitochondrial ISC system > transfer phase > chaperone (HSCA) (3); Coenzyme metabolism > iron-sulfur cluster assembly machinery > mitochondrial ISC system > transfer phase > chaperone (HSCB) (1)
